Pathway: Butanoate metabolism - Veillonella rogosae
KEGG pathway vrg00650
Organism: Veillonella rogosae (Prokaryotes > Bacteria > other Bacillota > Veillonella)
Derived from the reference map by orthology, which does not show that the pathway is active here.
Class: Metabolism > Carbohydrate metabolism

[Reactions]
* Acetyl-CoA <=> Acetoacetyl-CoA. 2 Acetyl-CoA <=> CoA + Acetoacetyl-CoA (R00238, EC 2.3.1.9). Catalysed by acetyl-CoA C-acetyltransferase: OKW85_06220.
* Succinate <=> Fumarate. Quinone + Succinate <=> Hydroquinone + Fumarate (R02164, EC 1.3.5.1). Catalysed by succinate dehydrogenase iron-sulfur subunit: OKW85_09345; succinate dehydrogenase cytochrome b subunit: OKW85_09340.
* Pyruvate => Acetyl-CoA. Acetyl-CoA + Formate <=> CoA + Pyruvate (R00212, EC 2.3.1.54). Catalysed by formate C-acetyltransferase: pflB (OKW85_01365).
* Pyruvate => (S)-2-Acetolactate. (S)-2-Acetolactate + CO2 <=> 2 Pyruvate (R00226, EC 2.2.1.6). Catalysed by acetolactate synthase I/II/III large subunit: ilvB (OKW85_02720), ilvB (OKW85_07475); acetolactate synthase I/III small subunit: ilvN (OKW85_07470), ilvN (OKW85_02725).
* Pyruvate => Acetyl-CoA. 2 Reduced ferredoxin + Acetyl-CoA + CO2 + 2 H+ <=> 2 Oxidized ferredoxin + Pyruvate + CoA (R01196, EC 1.2.7.1, 1.2.7.11). Catalysed by 2-oxoglutarate/2-oxoacid ferredoxin oxidoreductase subunit alpha: OKW85_07615; 2-oxoglutarate/2-oxoacid ferredoxin oxidoreductase subunit beta: OKW85_07610; pyruvate-ferredoxin/flavodoxin oxidoreductase: nifJ (OKW85_07280).
* Glutaconyl-1-CoA => Crotonoyl-CoA. Glutaconyl-1-CoA <=> Crotonoyl-CoA + CO2 (R03028, EC 1.3.8.6, 7.2.4.5). Catalysed by carboxybiotin decarboxylase: OKW85_03110; glutaconyl-CoA/methylmalonyl-CoA decarboxylase subunit gamma: OKW85_03105; glutaconyl-CoA/methylmalonyl-CoA decarboxylase subunit delta: OKW85_03095.
* Succinyl-CoA <=> Succinate. Succinyl-CoA + Acetate <=> Acetyl-CoA + Succinate (R10343, EC 2.8.3.18). Catalysed by succinyl-CoA:acetate CoA-transferase: OKW85_03065.
